Regulon: Scf00057.g5976 targets
Species: Utricularia gibba
Database: PlantRegMap
Method: promoter scan with the factor's binding motif, no further support

Genes with the motif in their promoter (661):
Scf00034.g4112, Scf00038.g4477, Scf00087.g7781, Scf00035.g4262, Scf00047.g5242, Scf00129.g9868, Scf00025.g3305, Scf00113.g9101, Scf01115.g23784, Scf00796.g21836, Scf02017.g25572, Scf00026.g3351, Scf00111.g8980, Scf00099.g8407, Scf01804.g25366, Scf00422.g17413, Scf00086.g7695, Scf01461.g24864, Scf00018.g2624, Scf00946.g22872, Scf02261.g25743, Scf00081.g7419, Scf00012.g1831, Scf00506.g18762, Scf00082.g7499,
Scf00159.g10983, Scf00072.g6902, Scf00514.g18875, Scf00031.g3894, Scf00236.g13441, Scf00024.g3246, Scf00053.g5675, Scf00022.g3055, Scf00012.g1879, Scf00639.g20339, Scf00854.g22283, Scf00836.g22119, Scf01007.g23224, Scf00768.g21582, Scf00266.g14162, Scf00064.g6431, Scf00120.g9436, Scf01772.g25335, Scf00014.g2133, Scf00110.g8973, Scf00343.g15875, Scf00179.g11661, Scf00099.g8418, Scf00084.g7601, Scf00034.g4188,
Scf00009.g1547, Scf00095.g8209, Scf00018.g2523, Scf00438.g17676, Scf00113.g9094, Scf00473.g18254, Scf00571.g19612, Scf00748.g21392, Scf00822.g22025, Scf00026.g3411, Scf00162.g11128, Scf01202.g24145, Scf00007.g1238, Scf00162.g11147, Scf00009.g1483, ctg40374.g28091, Scf00015.g2164, Scf00005.g937, Scf01635.g25162, Scf00161.g11098, Scf00334.g15689, Scf00537.g19165, Scf00073.g6934, Scf00218.g12916, Scf00117.g9327,
Scf00946.g22871, Scf00733.g21261, Scf00051.g5506, Scf00001.g117, Scf00132.g9970, Scf00706.g21003, Scf00032.g3999, Scf00004.g856, Scf00427.g17479, Scf00038.g4484, Scf01060.g23513, Scf00966.g23012, Scf00276.g14431, Scf00571.g19611, Scf00035.g4207, Scf00170.g11394, Scf00103.g8627, Scf00015.g2215, Scf01005.g23219, Scf00029.g3665, Scf00098.g8354, Scf00193.g12081, Scf00006.g1161, Scf00087.g7743, Scf00466.g18144,
Scf00024.g3202, Scf00103.g8617, ctg25803.g27624, Scf00031.g3878, Scf00097.g8338, Scf00848.g22237, Scf00063.g6393, Scf00408.g17152, Scf00468.g18175, Scf00253.g13859, Scf00324.g15484, Scf00340.g15806, Scf00250.g13781, Scf00094.g8168, Scf00764.g21539, Scf00072.g6872, Scf00199.g12324, Scf00864.g22335, Scf00891.g22528, Scf00029.g3727, Scf00270.g14287, Scf00583.g19753, Scf00282.g14588, Scf00087.g7765, Scf00563.g19491,
Scf00532.g19102, Scf00371.g16445, Scf00074.g7013, Scf00297.g14946, Scf00520.g18973, Scf00044.g4976, Scf00167.g11307, Scf00014.g2147, Scf00695.g20891, Scf00009.g1544, Scf00004.g859, Scf00047.g5243, Scf00897.g22579, Scf00449.g17870, Scf00118.g9369, Scf00008.g1445, Scf00031.g3873, Scf01406.g24736, Scf00051.g5556, Scf00042.g4870, Scf03196.g26154, Scf00023.g3098, Scf00856.g22290, Scf00511.g18836, Scf00008.g1444,
Scf01399.g24715, Scf00205.g12525, Scf00770.g21598, Scf00993.g23163, Scf00015.g2165, Scf00948.g22891, Scf00731.g21242, Scf00301.g15026, Scf00062.g6333, Scf00051.g5557, Scf00577.g19689, Scf00879.g22445, Scf00087.g7737, Scf00943.g22855, Scf00270.g14273, Scf01089.g23670, Scf02045.g25594, Scf00019.g2667, Scf00224.g13093, Scf00599.g19938, Scf00082.g7465, Scf00036.g4358, ctg21847.g27453, Scf00113.g9134, Scf00296.g14911,
Scf00042.g4845, Scf00002.g429, Scf01350.g24591, Scf00888.g22505, Scf00018.g2591, Scf01519.g24988, Scf00003.g735, Scf00103.g8619, Scf01399.g24714, Scf00783.g21722, Scf01082.g23627, Scf00466.g18138, Scf00574.g19651, Scf00185.g11824, Scf00023.g3101, Scf00084.g7582, Scf00040.g4664, Scf00804.g21901, Scf00264.g14121, Scf00372.g16464, ctg20840.g27411, Scf01498.g24939, Scf00830.g22082, Scf00069.g6769, Scf00783.g21720,
Scf00073.g6954, Scf00264.g14124, Scf00330.g15616, Scf00161.g11078, Scf00151.g10678, Scf00887.g22493, Scf00032.g3998, Scf00016.g2290, Scf00440.g17720, Scf00393.g16856, Scf00396.g16941, Scf00781.g21699, Scf00568.g19555, Scf00263.g14099, Scf00290.g14779, Scf00065.g6494, Scf00169.g11388, Scf00162.g11129, ctg10179.g26607, Scf02814.g26018, Scf00478.g18316, Scf00945.g22869, Scf00150.g10640, Scf00421.g17389, Scf00078.g7245,
Scf00113.g9116, Scf00544.g19280, Scf00099.g8410, Scf00443.g17763, Scf00350.g16024, Scf00489.g18524, Scf00046.g5143, Scf00271.g14297, Scf00086.g7674, Scf01365.g24632, Scf00168.g11348, Scf00062.g6325, Scf00776.g21653, Scf00163.g11149, ctg11983.g26785, Scf00042.g4855, Scf00116.g9266, Scf00153.g10749, Scf00080.g7355, Scf00276.g14428, Scf00200.g12356, Scf00476.g18285, Scf00065.g6527, Scf00772.g21617, Scf00081.g7431,
Scf00555.g19397, Scf00018.g2592, Scf01198.g24137, Scf00201.g12369, Scf01432.g24800, Scf00035.g4261, Scf00278.g14480, ctg19990.g27369, Scf00571.g19610, Scf00001.g103, Scf00032.g4016, Scf00132.g9971, Scf00138.g10200, Scf00232.g13336, Scf00011.g1759, Scf00018.g2534, Scf00266.g14161, Scf00054.g5755, Scf00058.g6055, ctg36011.g27972, Scf01235.g24259, Scf00014.g2132, ctg12602.g26843, Scf00232.g13349, Scf00256.g13929,
ctg40374.g28092, Scf00079.g7273, Scf00122.g9553, Scf00269.g14246, Scf00139.g10235, Scf00510.g18814, Scf02740.g25992, Scf00405.g17106, Scf00126.g9720, Scf00031.g3917, Scf01503.g24951, Scf00444.g17798, Scf00768.g21583, Scf00325.g15508, Scf00069.g6736, Scf03060.g26112, Scf00063.g6394, Scf00860.g22308, Scf00319.g15378, Scf00276.g14430, Scf00642.g20379, Scf00566.g19531, Scf00364.g16322, Scf01329.g24533, Scf00161.g11079,
Scf00159.g11006, Scf00111.g9027, Scf00341.g15859, Scf00260.g14038, Scf00724.g21164, Scf00017.g2433, Scf01770.g25334, Scf00009.g1556, Scf00149.g10632, Scf00150.g10641, Scf00015.g2200, Scf00118.g9368, Scf00151.g10679, Scf00134.g10074, Scf00064.g6439, Scf00131.g9957, Scf00013.g2012, Scf00497.g18637, Scf00030.g3747, Scf00057.g5952, Scf00063.g6388, Scf00327.g15552, Scf00223.g13062, Scf00097.g8337, Scf00004.g858,
Scf00003.g705, Scf00020.g2786, Scf01112.g23767, Scf00030.g3816, Scf00796.g21835, Scf00062.g6342, Scf00875.g22419, Scf01895.g25464, Scf00060.g6191, Scf00882.g22469, Scf00113.g9100, Scf00253.g13871, Scf00186.g11859, Scf00289.g14753, Scf00469.g18196, Scf01014.g23260, Scf01121.g23810, Scf01282.g24403, Scf00050.g5454, Scf00062.g6350, Scf00422.g17396, Scf00543.g19261, Scf00015.g2166, Scf00483.g18393, Scf00642.g20378,
Scf00125.g9696, Scf02370.g25812, Scf01177.g24057, Scf02289.g25764, Scf00170.g11425, Scf00129.g9831, Scf00031.g3918, Scf00072.g6865, Scf00080.g7328, Scf00418.g17345, Scf00652.g20488, Scf00225.g13127, Scf00226.g13137, Scf00187.g11895, Scf00236.g13457, Scf00222.g13043, Scf00199.g12310, Scf00332.g15661, Scf01579.g25086, Scf00004.g754, Scf00605.g20006, Scf00514.g18874, Scf00038.g4482, Scf00029.g3684, Scf00064.g6485,
Scf00020.g2785, Scf00163.g11153, Scf00965.g23007, Scf00040.g4684, Scf00121.g9508, Scf00766.g21560, Scf00032.g3990, Scf00012.g1837, Scf00024.g3218, Scf00257.g13958, Scf00184.g11785, Scf00344.g15902, Scf00168.g11337, Scf00071.g6845, Scf00978.g23078, ctg19260.g27325, Scf00190.g11981, ctg17644.g27202, Scf00025.g3267, Scf03592.g26258, Scf00693.g20868, Scf00155.g10834, Scf00039.g4602, Scf00910.g22662, Scf00238.g13500,
Scf00295.g14878, Scf00049.g5364, Scf00378.g16584, Scf00365.g16336, Scf00671.g20683, Scf00048.g5334, Scf01625.g25148, Scf00747.g21382, ctg13079.g26888, Scf00018.g2522, Scf00013.g2013, Scf01507.g24960, Scf00104.g8657, Scf00159.g10999, Scf00179.g11660, Scf00026.g3379, Scf00191.g12008, Scf00431.g17552, Scf00021.g2884, Scf00030.g3794, Scf00140.g10281, Scf00115.g9208, Scf00162.g11110, Scf00212.g12712, Scf00245.g13664,
Scf00024.g3204, Scf00078.g7237, Scf00151.g10699, Scf00597.g19906, Scf00009.g1495, Scf00335.g15717, Scf00195.g12158, Scf00001.g200, Scf01294.g24421, Scf00387.g16750, Scf00028.g3601, Scf00498.g18641, Scf00265.g14145, Scf03117.g26129, Scf00011.g1769, Scf00385.g16720, Scf01045.g23435, Scf00003.g657, Scf02928.g26065, Scf01109.g23753, Scf00038.g4533, Scf03403.g26214, Scf00059.g6095, Scf00292.g14810, ctg12939.g26882,
Scf00532.g19101, Scf00036.g4348, Scf03476.g26227, Scf00673.g20699, Scf00054.g5750, Scf00186.g11855, Scf00039.g4539, ctg12830.g26870, Scf00177.g11575, Scf02033.g25581, Scf00112.g9062, Scf00011.g1778, Scf00358.g16214, Scf00033.g4078, Scf00087.g7740, Scf00620.g20152, Scf01369.g24641, Scf00080.g7337, Scf00125.g9664, Scf00812.g21956, Scf01310.g24476, Scf00483.g18392, Scf03293.g26183, Scf00135.g10121, Scf00020.g2772,
Scf00239.g13540, Scf00612.g20078, ctg17798.g27230, Scf01034.g23377, Scf00397.g16959, Scf00019.g2739, Scf00363.g16318, Scf00471.g18223, Scf00860.g22309, Scf01017.g23276, Scf00578.g19705, Scf00001.g377, Scf00085.g7645, Scf00054.g5741, Scf00044.g5002, Scf00682.g20768, Scf00505.g18751, Scf00105.g8701, Scf00251.g13793, Scf01294.g24422, Scf00851.g22255, Scf01331.g24543, Scf00341.g15862, Scf00027.g3432, Scf01286.g24412,
Scf00209.g12621, Scf00069.g6753, Scf00086.g7697, Scf00545.g19296, Scf00865.g22343, Scf00448.g17860, Scf00038.g4483, Scf00693.g20867, Scf00859.g22301, Scf00923.g22747, Scf00578.g19703, Scf00907.g22637, Scf00199.g12315, Scf00345.g15930, Scf01452.g24845, Scf01820.g25388, Scf00614.g20103, Scf00225.g13124, Scf00267.g14211, Scf00682.g20770, Scf00090.g7912, Scf01615.g25137, Scf00203.g12422, Scf00500.g18684, Scf00443.g17762,
Scf00066.g6534, Scf00040.g4637, Scf00116.g9241, Scf00015.g2231, ctg11844.g26776, Scf00012.g1880, Scf00313.g15266, Scf00265.g14153, Scf00067.g6618, Scf00503.g18705, Scf00249.g13752, Scf04285.g26423, Scf00076.g7131, Scf00126.g9718, Scf00425.g17454, Scf00920.g22731, Scf00045.g5079, Scf00559.g19446, Scf00372.g16466, Scf00025.g3327, Scf00246.g13707, Scf00439.g17690, Scf00508.g18789, Scf04192.g26393, Scf00015.g2167,
Scf00016.g2337, Scf00371.g16454, Scf00017.g2416, Scf00190.g11998, Scf01256.g24317, Scf00102.g8547, Scf02677.g25968, Scf00007.g1291, Scf00162.g11146, Scf00287.g14699, Scf00274.g14364, Scf00109.g8896, Scf00020.g2858, Scf00960.g22980, Scf00981.g23097, Scf00029.g3636, Scf00888.g22504, Scf00869.g22373, Scf00358.g16202, Scf00087.g7772, Scf00139.g10231, Scf01060.g23512, Scf00134.g10097, Scf00731.g21241, Scf00007.g1237,
Scf00332.g15656, Scf00061.g6268, Scf00096.g8292, Scf00052.g5616, Scf01821.g25393, Scf00032.g4003, Scf00225.g13125, Scf01459.g24857, Scf00234.g13400, Scf01560.g25060, Scf00013.g1976, Scf00144.g10411, Scf00102.g8565, Scf01047.g23447, Scf00078.g7223, Scf00300.g14995, Scf00070.g6807, ctg11478.g26740, Scf00028.g3603, Scf00396.g16935, Scf00265.g14154, Scf00038.g4518, Scf00920.g22732, Scf02690.g25970, Scf01214.g24192,
Scf00674.g20707, Scf00153.g10748, Scf00286.g14676, Scf00358.g16213, Scf00020.g2773, Scf00301.g15027, Scf00130.g9883, Scf00022.g3053, Scf00092.g8039, Scf00012.g1846, Scf00227.g13181, Scf00207.g12578, Scf00056.g5931, Scf00028.g3604, Scf00502.g18701, Scf00134.g10065, Scf00312.g15238, Scf00208.g12605, Scf00034.g4126, Scf00031.g3910, Scf00036.g4322, Scf00074.g6993, Scf00140.g10282, Scf03795.g26296, Scf00454.g17962,
Scf00141.g10323, Scf00160.g11035, Scf04387.g26451, Scf00092.g8053, Scf00017.g2471, Scf03321.g26192, Scf00487.g18472, Scf00684.g20780, Scf00003.g655, Scf00098.g8383, Scf00186.g11836, Scf00001.g253, Scf00351.g16071, Scf00018.g2578, Scf00013.g1975, Scf00021.g2897, Scf00572.g19625, Scf00301.g15040, Scf00247.g13719, Scf02135.g25676, Scf00266.g14174, Scf00022.g2993, Scf01198.g24136, Scf01565.g25067, Scf00066.g6572,
Scf00001.g85, Scf00265.g14141, Scf00431.g17553, Scf00330.g15607, Scf00436.g17651, Scf00069.g6719, Scf00177.g11573, Scf01404.g24730, Scf00046.g5187, Scf00412.g17225, Scf00128.g9822
